Hydrogen sulfide biosynthesis in Glacieibacterium arshaanense

Class: Sulfur metabolism. Proteins placed by automatic annotation (unreviewed entries).

Sub-pathway: sulfite from sulfate
Step 1 of 3: sulfate adenylyltransferase (EC 2.7.7.4); adenylyl-sulfate kinase (EC 2.7.1.25). Genes: cysN (EUV02_02625, A0A4Y9EQN8)
  sulfate + ATP + H(+) = adenosine 5'-phosphosulfate + diphosphate [RHEA:18133]
  adenosine 5'-phosphosulfate + ATP = 3'-phosphoadenylyl sulfate + ADP + H(+) [RHEA:24152]
